Pathway: Various types of N-glycan biosynthesis - Sciurus vulgaris (Eurasian red squirrel)
KEGG pathway svul00513
Organism: Sciurus vulgaris (Eurasian red squirrel)
Projected from a reference pathway through KEGG orthologs, so not all of it need apply to this organism.
Only part of this genome's gene assignments is listed here.
Class: Metabolism > Glycan biosynthesis and metabolism

[Reactions]
  (Glc)3 (GlcNAc)2 (Man)9 (PP-Dol)1 + Protein asparagine => Dolichyl diphosphate + (Glc)3 (GlcNAc)2 (Man)9 (Asn)1. Protein asparagine + G00008 <=> Dolichyl diphosphate + G00009 (R05976, EC 2.4.99.18). Catalysed by dolichyl-diphosphooligosaccharide---protein glycosyltransferase subunit 4: OST4 (306643858), ACX6B4_011699 (306649267); dolichyl-diphosphooligosaccharide---protein glycosyltransferase: ACX6B4_000431 (306637999), STT3A (306639361), STT3B (306645846); dolichyl-diphosphooligosaccharide---protein glycosyltransferase subunit 1 (ribophorin I): RPN1 (306650260); dolichyl-diphosphooligosaccharide---protein glycosyltransferase subunit 2 (ribophorin II): RPN2 (306654516); dolichyl-diphosphooligosaccharide---protein glycosyltransferase subunit DDOST/WBP1: ACX6B4_030221 (306667789); dolichyl-diphosphooligosaccharide---protein glycosyltransferase subunit MAGT1/TUSC3: MAGT1 (306650775), ACX6B4_022276 (306659844), TUSC3 (306662717); transmembrane protein 258: TMEM258 (306640698); dolichyl-diphosphooligosaccharide--protein glycosyltransferase subunit KCP2: KRTCAP2 (306657806).
  (GlcNAc)2 (Man)5 (Asn)1 => (GlcNAc)3 (Man)5 (Asn)1. UDP-N-acetyl-D-glucosamine + G00012 <=> UDP + G00013 (R05983, EC 2.4.1.101). Catalysed by alpha-1,3-mannosyl-glycoprotein beta-1,2-N-acetylglucosaminyltransferase: MGAT1 (306663689).
  (GlcNAc)3 (Man)3 (Asn)1 => (GlcNAc)4 (Man)3 (Asn)1. UDP-N-acetyl-D-glucosamine + G00014 <=> UDP + G00015 (R05985, EC 2.4.1.143). Catalysed by alpha-1,6-mannosyl-glycoprotein beta-1,2-N-acetylglucosaminyltransferase: MGAT2 (306648721).
  Core fucose => (Gal)2 (GlcNAc)4 (LFuc)1 (Man)3 (Asn)1. 2 UDP-D-galactose + Core fucose <=> 2 UDP + G00017 (R05989, EC 2.4.1.38). Catalysed by beta-1,4-galactosyltransferase 1: B4GALT1 (306645081); beta-1,4-galactosyltransferase 2: B4GALT2 (306644532); beta-1,4-galactosyltransferase 3: B4GALT3 (306642668).
  UDP-N-acetyl-D-glucosamine + N-Acetyl-D-glucosaminyldiphosphodolichol <=> UDP + N,N'-Chitobiosyldiphosphodolichol (R05970, EC 2.4.1.141). Catalysed by beta-1,4-N-acetylglucosaminyltransferase: ALG13 (306651900); beta-1,4-N-acetylglucosaminyltransferase: ALG14 (306656152).
  GDP-D-mannose + N,N'-Chitobiosyldiphosphodolichol <=> GDP + G00003 (R05972, EC 2.4.1.142). Catalysed by beta-1,4-mannosyltransferase: ALG1 (306650049).
  GDP-D-mannose + G00003 <=> GDP + G00004 (R05973, EC 2.4.1.132). Catalysed by alpha-1,3/alpha-1,6-mannosyltransferase: ALG2 (306645697).
  G00005 + GDP-D-mannose <=> G10526 + GDP (R06127, EC 2.4.1.131). Catalysed by alpha-1,2-mannosyltransferase: ALG11 (306658866).
  G10526 + GDP-D-mannose <=> G00006 + GDP (R06128, EC 2.4.1.131). Catalysed by alpha-1,2-mannosyltransferase: ALG11.
  GDP-D-mannose + G00004 <=> GDP + G00005 (R06238, EC 2.4.1.257). Catalysed by alpha-1,3/alpha-1,6-mannosyltransferase: ALG2.
  Dolichyl phosphate D-mannose + G10596 <=> Dolichyl phosphate + G10597 (R06260, EC 2.4.1.260). Catalysed by alpha-1,6-mannosyltransferase: ALG12 (306662683).
  Dolichyl phosphate D-mannose + G10597 <=> Dolichyl phosphate + G00007 (R06261, EC 2.4.1.261). Catalysed by alpha-1,2-mannosyltransferase: ALG9 (306638327).

[Other genes on the map]
  ST3GAL3 (306668496): N-acetyllactosaminide alpha-2,3-sialyltransferase (sialyltransferase 6) [K00781; EC 2.4.3.6]
  CHST8 (306648420): carbohydrate 4-sulfotransferase 8 [K09672; EC 2.8.2.-]
  MGAT4C (306662979): alpha-1,3-mannosylglycoprotein beta-1,4-N-acetylglucosaminyltransferase C [K13748; EC 2.4.1.201, 2.4.1.145]
